GIGYF1
Organism: Homo sapiens
Evidence: text mining, prediction, high-throughput screens or automatic expansion of pathway diagrams; not curated as such by hand
Identifier: O75420
Protein name: GRB10-interacting GYF protein 1

Text-mined or predicted regulation:
1. Transcription factors without a cited paper, each regulates transcription of GIGYF1: CTCF, EGR1, FOS, MITF, TFAP2C, VDR, ZNF263 [PAZAR, DoRothEA confidence D]; ESR1 [HOCOMOCO, PAZAR, DoRothEA confidence C]; MYNN, SMAD5, USF2, ZBTB7A [ReMap, DoRothEA confidence D]